Heparin biosynthesis in Myiagra hebetior

Class: Glycan metabolism. Proteins placed by automatic annotation (unreviewed entries).

Member: heparosan-N-sulfate-glucuronate 5-epimerase (EC 5.1.3.17). Genes: Glce (MYIHEB_R14744, A0A7K9J5B1)
  [heparosan-N-sulfate](n) = [heparan-N-sulfate](n) [RHEA:20197]
Member: [heparan sulfate]-glucosamine N-sulfotransferase (EC 2.8.2.8). Genes: Ndst1 (MYIHEB_R05234, A0A7K9J1U1)
  alpha-D-glucosaminyl-[heparan sulfate](n) + 3'-phosphoadenylyl sulfate = N-sulfo-alpha-D-glucosaminyl-[heparan sulfate](n) + adenosine 3',5'-bisphosphate + 2 H(+) [RHEA:21980]
Other members. Genes: Ndst4 (MYIHEB_R04014, A0A7K9IDA9), Ndst2 (MYIHEB_R00138, A0A7K9III0), Ndst3 (MYIHEB_R09861, A0A7K9J3J9)
